CDP-diacylglycerol biosynthesis in Aneurinibacillus migulanus

Class: Phospholipid metabolism. Proteins placed by automatic annotation (unreviewed entries).

Sub-pathway: CDP-diacylglycerol from sn-glycerol 3-phosphate
Step 3 of 3: phosphatidate cytidylyltransferase (EC 2.7.7.41). Genes: AF333_10195 (A0A0D1X6Y5)
  a 1,2-diacyl-sn-glycero-3-phosphate + CTP + H(+) = a CDP-1,2-diacyl-sn-glycerol + diphosphate [RHEA:16229]
